Succinyl-CoA degradation in Vanrija humicola

Class: Ketone metabolism. Proteins placed by automatic annotation (unreviewed entries).

Sub-pathway: acetoacetyl-CoA from succinyl-CoA
Step 1 of 1: 3-oxoacid CoA-transferase (EC 2.8.3.5). Genes: VHUM_00638 (A0A7D8YYU5), VHUM_03642 (A0A7D8Z3P3), VHUM_00640 (A0A7D8Z689)
  a 3-oxo acid + succinyl-CoA = a 3-oxoacyl-CoA + succinate [RHEA:24564]
